# Glycerolipid metabolism - Microcystis aeruginosa
KEGG pathway mar00561
Organism: Microcystis aeruginosa (Prokaryotes > Bacteria > Cyanobacteriota > Microcystis)
Projected from a reference pathway through KEGG orthologs, so not all of it need apply to this organism.
Class: Metabolism > Lipid metabolism

Acylglycerol degradation (module M00098, partly present):
1) Triacylglycerol => 1,2-Diacyl-sn-glycerol. Triacylglycerol + H2O <=> 1,2-Diacyl-sn-glycerol + Fatty acid (R02250, EC 3.1.1.3). Catalysed by triacylglycerol lipase: MAE_07970.
2) 1,2-Diacyl-sn-glycerol => 1-Acylglycerol. 1,2-Diacyl-sn-glycerol + H2O <=> 1-Acylglycerol + Fatty acid (R02687, EC 3.1.1.3). Catalysed by triacylglycerol lipase: MAE_07970.
3) 1-Acylglycerol => Glycerol. Reaction R01351. No gene is listed for this step.

Triacylglycerol biosynthesis (module M00089, partly present):
1) sn-Glycerol 3-phosphate => 1-Acyl-sn-glycerol 3-phosphate. Reaction R00851. No gene is listed for this step.
2) 1-Acyl-sn-glycerol 3-phosphate => Phosphatidate. Phosphatidate + CoA <=> 1-Acyl-sn-glycerol 3-phosphate + Acyl-CoA (R02241, EC 2.3.1.51). Catalysed by 1-acyl-sn-glycerol-3-phosphate acyltransferase: MAE_35240.
3) Phosphatidate => 1,2-Diacyl-sn-glycerol. Reaction R02239. No gene is listed for this step.
4) 1,2-Diacyl-sn-glycerol => Triacylglycerol. Triacylglycerol + CoA <=> 1,2-Diacyl-sn-glycerol + Acyl-CoA (R02251, EC 2.3.1.20). Catalysed by diacylglycerol/phytol O-acyltransferase: MAE_33910.

Further reactions:
UDP-glucose => UDP-6-sulfoquinovose. UDP-glucose + Sulfite <=> UDP-6-sulfoquinovose + H2O (R05775, EC 3.13.1.1). Catalysed by UDP-sulfoquinovose synthase: MAE_49250.
Acyl phosphate + sn-Glycerol 3-phosphate => 1-Acyl-sn-glycerol 3-phosphate. Acyl phosphate + sn-Glycerol 3-phosphate <=> 1-Acyl-sn-glycerol 3-phosphate + Orthophosphate (R12241, EC 2.3.1.275). Catalysed by acyl phosphate:glycerol-3-phosphate acyltransferase: MAE_14640.
1,2-Diacyl-sn-glycerol => Phosphatidate. ATP + 1,2-Diacyl-sn-glycerol <=> ADP + Phosphatidate (R02240, EC 2.7.1.107). Catalysed by diacylglycerol kinase (ATP): MAE_39670.
1,2-Diacyl-sn-glycerol => 3-D-Glucosyl-1,2-diacylglycerol. UDP-glucose + 1,2-Diacyl-sn-glycerol <=> UDP + 3-D-Glucosyl-1,2-diacylglycerol (R02689, EC 2.4.1.336). Catalysed by 1,2-diacylglycerol 3-beta-glucosyltransferase: MAE_58600.
3-D-Glucosyl-1,2-diacylglycerol <=> 1,2-Diacyl-3-beta-D-galactosyl-sn-glycerol (R11080, EC 5.1.3.34). Catalysed by monoglucosyldiacylglycerol epimerase: MAE_58610.
D-Glyceraldehyde <=> D-Glycerate. D-Glyceraldehyde + NAD+ + H2O <=> D-Glycerate + NADH + H+ (R01752, EC 1.2.1.3). Catalysed by aldehyde dehydrogenase (NAD+): MAE_01980.
D-Glycerate => 3-Phospho-D-glycerate. ATP + D-Glycerate <=> ADP + 3-Phospho-D-glycerate (R01514, EC 2.7.1.31). Catalysed by D-glycerate 3-kinase: MAE_20500.
Acyl-[acyl-carrier protein] => Acyl phosphate. Acyl-[acyl-carrier protein] + Orthophosphate <=> Acyl phosphate + Acyl-carrier protein (R12240, EC 2.3.1.274). Catalysed by phosphate acyltransferase: plsX (MAE_19480).

Compounds on the reference map, across all species:
UDP-glucose; Acyl-CoA; sn-Glycerol 3-phosphate; D-Glucose 1-phosphate; Glycerone phosphate; Glycerol; Fatty acid; Acyl-[acyl-carrier protein]; Glycerone; 3-Phospho-D-glycerate; D-Glycerate; Phosphatidate; Triacylglycerol; D-Glyceraldehyde; 2-Phospho-D-glycerate; 1,2-Diacyl-sn-glycerol; 1-Acyl-sn-glycerol 3-phosphate; 3-Hydroxypropanal; 1-Acylglycerol; Acyl phosphate; Propane-1,3-diol; 1,2-Diacyl-3-beta-D-galactosyl-sn-glycerol; 3-D-Glucosyl-1,2-diacylglycerol; 2-Acyl-3-O-(beta-D-galactosyl)-sn-glycerol; 1,2-Diacyl-3-[3-(alpha-D-N-acetylneuraminyl)-beta-D-galactosyl]-sn-glycerol; 3-beta-D-Galactosyl-sn-glycerol; Digalactosyl-diacylglycerol; Acyl1-monogalactosyl-diacylglycerol; Diglucosyldiacylglycerol; Glycerophosphoglycoglycerolipid; Lipoteichoic acid; 1,2-Diacyl-3-alpha-D-glucosyl-sn-glycerol; alpha-Kojibiosyldiacylglycerol; UDP-6-sulfoquinovose; Sulfoquinovosyldiacylglycerol; Glycerophosphoglycoglycerolipid; Lipoteichoic acid; 1,2-Diacyl-3-O-[beta-D-galactosyl-(1->6)-beta-D-galactosyl]-sn-glycerol

Modules complete in this genome:
Sulfoquinovosyldiacylglycerol (SQDG) biosynthesis, glucose-1P => SQDG (M01048)

Related pathways:
Glycolysis / Gluconeogenesis; Fatty acid degradation; Glycerophospholipid metabolism
